Lipoprotein biosynthesis (signal peptide cleavage) in Paenibacillus xylanilyticus

Class: Protein modification. Proteins placed by automatic annotation (unreviewed entries).

Other members. Genes: lspA (HP552_22275, A0A7Y6EV91), lspA (HP552_18450, A0A7Y6EX78)
